alpha-Linolenic acid metabolism in unclassified Lachnospiraceae (metagenomic species pangenome msp_0382)
Subsystem of Gut microbiome atlas model msp_0382, a genome-scale metabolic model of unclassified Lachnospiraceae (metagenomic species pangenome msp_0382). It holds 3 reactions.
The model file names no subsystems; reactions are grouped by the subsystem or pathway that their identifiers have in BiGG, VMH, KEGG or MetaCyc, so a group may be only a fragment of its pathway.

1. rxn07679, EC 4.2.1.17, 4.2.1.74
   H2O + trans-2-Enoyl-OPC8-CoA => 3-Hydroxy-OPC8-CoA  (cytosol)

2. rxn07683, EC 4.2.1.17, 4.2.1.74
   H2O + trans-2-Enoyl-OPC6-CoA => 3-Hydroxy-OPC6-CoA  (cytosol)

3. rxn07687, EC 4.2.1.17, 4.2.1.74
   H2O + trans-2-Enoyl-OPC4-CoA => 3-Hydroxy-OPC4-CoA  (cytosol)